L-aspartate degradation II

Organism: Zea mays HP301
Source: MaizeGDB_E2P2_HP301 E2P2 pathway table (computationally predicted pathway/genome database)

Identifier: MALATE-ASPARTATE-SHUTTLE-PWY
Pathway class: Generation of Precursor Metabolites and Energy
Evidence in the reference record: computational

Summary (from the reference record of this pathway):
In this eukaryotic route of aspartate degradation, aspartate is converted to malate as part of the reversible malate-aspartate shuttle. This pathway spans the mitochondrial and cytoplasmic spaces, transferring reducing equivalents across the mitochondrial membrane. It is one of several shuttle mechanisms used to transfer electrons from cytosolic NADH produced by glycolysis into the mitochondrion, because NADH itself cannot cross the inner mitochondrial membrane. Inside the mitochondrion, NADH can be oxidized by the electron transport chain to produce ATP.

In the cytosolic reactions of this shuttle shown here, oxaloacetate produced by transamination of aspartate is reduced to malate by electrons from NADH. Malate is transported into the mitochondrial matrix via the malate-α-ketoglutarate carrier. There, malate is oxidized by NAD+ back to oxaloacetate, forming NADH. Mitochondrial oxaloacetate (which also does not readily cross the inner mitochondrial membrane) is transaminated to aspartate, which can be transported back to the cytosol via the glutamate-aspartate carrier. In the cytosol, oxaloacetate is regenerated by transamination of aspartate. Because this shuttle is reversible, electrons from NADH are brought into the mitochondrion when the NADH/NAD+ ratio is higher in the cytosol than in the mitochondrial matrix. The malate-aspartate shuttle yields approximately 3 molecules of ATP per molecule of cytosolic NADH [Voet04].

In mammals, this shuttle is found in liver, heart and kidney. The malate-aspartate shuttle may be present in fungi [PMID 14622413]. In plants, however, a malate/oxaloacetate shuttle has been described [PMID 14671011].

In another route of aspartate degradation in eukaryotes and prokaryotes, aspartate is converted to the corresponding keto acid, oxaloacetate (a TCA cycle I (prokaryotic) intermediate), by the transamination reaction shown here (see pathway L-aspartate degradation I). This reversible reaction also biosynthesizes aspartate (see pathway L-aspartate biosynthesis). In addition, aspartate is a precursor for many other compounds including lysine, threonine, methionine and NAD+ (see aspartate superpathway and pathway L-aspartate biosynthesis). In mammals and most land vertebrates, aspartate can also be degraded by entering the urea cycle at the point of citrulline, and is ultimately converted to fumarate (see pathway urea cycle). In prokaryotes, aspartate can be degraded to fumarate by aspartate ammonia-lyase (see pathway L-glutamate degradation II).

Reaction steps:
1. L-aspartate + 2-oxoglutarate <=> oxaloacetate + L-glutamate (EC 2.6.1.1; ASPAMINOTRANS-RXN)
   enzyme: aspartate transaminase, encoded by Zm00027ab148150, Zm00027ab154420, Zm00027ab179560, Zm00027ab243520, Zm00027ab262400, Zm00027ab353270
2. oxaloacetate + NADH + H+ <=> (S)-malate + NAD+ (EC 1.1.1.37; MALATE-DEH-RXN)
   enzyme: (S)-malate dehydrogenase (NAD(+), oxaloacetate-forming), encoded by Zm00027ab041670, Zm00027ab046060, Zm00027ab059720, Zm00027ab062660, Zm00027ab074820, Zm00027ab135850, Zm00027ab160460, Zm00027ab182080, Zm00027ab191260, Zm00027ab225950, Zm00027ab266460, Zm00027ab286310, Zm00027ab301740, Zm00027ab309470, Zm00027ab333150, Zm00027ab348840, Zm00027ab428160

Genes (23): Zm00027ab148150, Zm00027ab154420, Zm00027ab179560, Zm00027ab243520, Zm00027ab262400, Zm00027ab353270, Zm00027ab041670, Zm00027ab046060, Zm00027ab059720, Zm00027ab062660, Zm00027ab074820, Zm00027ab135850, Zm00027ab160460, Zm00027ab182080, Zm00027ab191260, Zm00027ab225950, Zm00027ab266460, Zm00027ab286310, Zm00027ab301740, Zm00027ab309470, Zm00027ab333150, Zm00027ab348840, Zm00027ab428160
